One subsystem of EMBL GEMs Agrococcus jejuensis DSM 22002, a genome-scale metabolic model of Agrococcus jejuensis DSM 22002: 4 reactions and 1 gene.
The model file names no subsystems; reactions are grouped by the subsystem or pathway that their identifiers have in BiGG, VMH, KEGG or MetaCyc, so a group may be only a fragment of its pathway.

1. Glyoxalate carboligase, EC 4.1.1.47
   2 Glyoxylate + H+ -> 2-Hydroxy-3-oxopropanoate + CO2  (cytosol)

2. Glycerate kinase, EC 2.7.1.31
   ATP + (R)-Glycerate -> 3-Phospho-D-glycerate + ADP + H+  (cytosol)
   Genes: WP_092503727.1

3. Glycolate dehydrogenase (NAD), EC 1.1.1.79
   Glyoxylate + H+ + NADH -> Glycolate + NAD+  (cytosol)

4. OXACOAL, EC 6.2.1.8
   ATP + CoA + Oxalate -> AMP + Oxalyl-CoA + Diphosphate  (cytosol)

Subsystem: Glyoxylate Metabolism